Phospholipid metabolism in Anaerocolumna sedimenticola

Class: Lipid metabolism. Proteins placed by automatic annotation (unreviewed entries).

Member: acyl phosphate:glycerol-3-phosphate acyltransferase (EC 2.3.1.275). Genes: plsY (Ana3638_16745, A0A6P1TS24)
  an acyl phosphate + sn-glycerol 3-phosphate = a 1-acyl-sn-glycero-3-phosphate + phosphate [RHEA:34075]
Member: phosphate acyltransferase (EC 2.3.1.274). Genes: plsX (Ana3638_16575, A0A6P1TRZ2)
  a fatty acyl-[ACP] + phosphate = an acyl phosphate + holo-[ACP] [RHEA:42292]
